RNA biosynthesis > RNA polymerase II-dependent transcription > transcription initiation > SNAP snRNA transcription factor complex > component SNAPC4
Cenchrus purpureus, MapMan bin assignment (PLAZA 5.0)

Identifier: 15.3.3.7.3
Parent bin: RNA biosynthesis > RNA polymerase II-dependent transcription > transcription initiation > SNAP snRNA transcription factor complex

Genes assigned to this bin (4):
GWHGAORA064718, GWHGAORA009930, GWHGAORA009946, GWHGAORA064213
